Organism: Lacipirellula parvula. Proteins placed by automatic annotation (unreviewed entries).

Member: glucose-1-phosphate adenylyltransferase (EC 2.7.7.27). Genes: glgC (PLANPX_6113, A0A5K7XM58)
  alpha-D-glucose 1-phosphate + ATP + H(+) = ADP-alpha-D-glucose + diphosphate [RHEA:12120]
Member: starch synthase (EC 2.4.1.21). Genes: glgA (PLANPX_5790, A0A5K7XIA5)
  [(1->4)-alpha-D-glucosyl](n) + ADP-alpha-D-glucose = [(1->4)-alpha-D-glucosyl](n+1) + ADP + H(+) [RHEA:18189]
Other members. Genes: PLANPX_1280 (A0A5K7X546), glgB (PLANPX_2263, A0A5K7XCV3)

Pathway: glycogen biosynthesis (glycan biosynthesis) in Lacipirellula parvula.
